EMBL GEMs Thauera humireducens SgZ 1: Carbohydrates and related molecules
Organism: Thauera humireducens SgZ 1
9 reactions and 3 genes.
The model file names no subsystems; reactions are grouped by the subsystem or pathway that their identifiers have in BiGG, VMH, KEGG or MetaCyc, so a group may be only a fragment of its pathway.

- H2O + NAD+ + Propanal -> 2 H+ + NADH + Propionate (n-C3:0) in the cytosol. Aldehyde dehydrogenase  propanal  NAD, encoded by WP_048707732.1.
- H2O + NAD+ + Aminoacetaldehyde -> Glycine + H+ + NADH in the cytosol. Aldehyde dehydrogenase  aminoacetaldehyde  NAD, encoded by WP_048707732.1.
- H2O + NAD+ + Hexanal -> 2 H+ + Hexanoate (n-C6:0) + NADH in the cytosol. Aldehyde dehydrogenase  hexanal  NAD (EC 1.2.1.3, 1.2.1.36, 1.2.1.48), encoded by WP_048707732.1.
- D Galactarate -> H2O + 5 Dehydro 4 deoxy D glucarate in the cytosol. Galactarate dehydratase (EC 4.2.1.42), encoded by WP_048707063.1.
- 5 Dehydro 4 deoxy D glucarate -> Pyruvate + 2 Hydroxy 3 oxopropanoate in the cytosol. 5 dehydro 4 deoxyglucarate aldolase (EC 4.1.2.20), no gene assigned.
- (R)-Glycerate + NAD+ <-> H+ + NADH + 2 Hydroxy 3 oxopropanoate in the cytosol. 2 hydroxy 3 oxopropionate reductase  NAD (EC 1.1.1, 1.1.1.60), no gene assigned.
- D-Glucarate -> H2O + 5 Dehydro 4 deoxy D glucarate in the cytosol. Glucarate dehydratase (EC 4.2.1.40), encoded by WP_048707051.1.
- ATP + 2-Inosose -> ADP + Dihydroxyacetone phosphate + 2 H+ + Malonate semialdehyde in the cytosol. Inositol catabolic reactions  lumped, no gene assigned.
- 2-Methylcitrate <-> Methylisocitrate in the cytosol. Methyl cis aconitase, no gene assigned.